# Glyoxylate and dicarboxylate metabolism - Actinobacillus lignieresii
KEGG pathway alig00630
Organism: Actinobacillus lignieresii (Prokaryotes > Bacteria > other Gammaproteobacteria > Actinobacillus)
Projected from a reference pathway through KEGG orthologs, so not all of it need apply to this organism.
Class: Metabolism > Carbohydrate metabolism

[Reactions]
  2-Phosphoglycolate => Glycolate. 2-Phosphoglycolate + H2O <=> Glycolate + Orthophosphate (R01334, EC 3.1.3.18). Catalysed by phosphoglycolate phosphatase: gph (NCTC10568_02288).
  Hydrogen peroxide => Oxygen. 2 Hydrogen peroxide <=> Oxygen + 2 H2O (R00009, EC 1.11.1.6). Catalysed by catalase: katA (NCTC10568_00315).
  Glycine => L-Serine. 5,10-Methylenetetrahydrofolate + Glycine + H2O <=> Tetrahydrofolate + L-Serine (R00945, EC 2.1.2.1). Catalysed by glycine hydroxymethyltransferase: glyA (NCTC10568_01333).
  Hydroxypyruvate => D-Glycerate. D-Glycerate + NAD+ <=> Hydroxypyruvate + NADH + H+ (R01388, EC 1.1.1.29). Catalysed by glycerate dehydrogenase: NCTC10568_02439.
  Glycine => Ammonia. Glycine + Tetrahydrofolate + NAD+ <=> 5,10-Methylenetetrahydrofolate + Ammonia + CO2 + NADH + H+ (R01221, EC 1.4.1.27). Catalysed by dihydrolipoyl dehydrogenase: lpdA (NCTC10568_00585).
  (S)-Malate <=> Oxaloacetate. (S)-Malate + NAD+ <=> Oxaloacetate + NADH + H+ (R00342, EC 1.1.1.37). Catalysed by malate dehydrogenase: mdh (NCTC10568_01610).
  Formate <=> CO2. Formate + NAD+ <=> H+ + CO2 + NADH (R00519, EC 1.17.1.9). Catalysed by formate dehydrogenase iron-sulfur subunit: fdnH (NCTC10568_00399); formate dehydrogenase subunit gamma: fdnI (NCTC10568_00398).
  Glycolaldehyde <=> Glycolate. Glycolaldehyde + NAD+ + H2O <=> Glycolate + NADH + H+ (R01333, EC 1.2.1.21). Catalysed by lactaldehyde dehydrogenase / glycolaldehyde dehydrogenase: aldA_1 (NCTC10568_00059).
  Glycolate <=> Glyoxylate. Glycolate + NAD+ <=> Glyoxylate + NADH + H+ (R00717, EC 1.1.1.29). Catalysed by glycerate dehydrogenase: NCTC10568_02439.
  L-Glutamate => L-Glutamine. ATP + L-Glutamate + Ammonia <=> ADP + Orthophosphate + L-Glutamine (R00253, EC 6.3.1.2). Catalysed by glutamine synthetase: glnA (NCTC10568_02336).
  D-Glycerate => 2-Phospho-D-glycerate. D-Glycerate + ATP <=> 2-Phospho-D-glycerate + ADP (R08572, EC 2.7.1.165). Catalysed by glycerate 2-kinase: grk_2 (NCTC10568_00166).
  (R,R)-Tartaric acid <=> Oxaloacetate. (R,R)-Tartaric acid <=> Oxaloacetate + H2O (R00339, EC 4.2.1.32). Catalysed by L(+)-tartrate dehydratase alpha subunit: ttdA (NCTC10568_01707); L(+)-tartrate dehydratase beta subunit: ttdB (NCTC10568_01708).
  4-Hydroxy-2-oxoglutarate <=> Pyruvate + Glyoxylate (R00470, EC 4.1.3.42). Catalysed by 2-dehydro-3-deoxyphosphogluconate aldolase / (4S)-4-hydroxy-2-oxoglutarate aldolase: eda (NCTC10568_00282).
  Ethylene glycol <=> Glycolaldehyde. Ethylene glycol + NAD+ <=> Glycolaldehyde + NADH + H+ (R01781, EC 1.1.1.77). Catalysed by lactaldehyde reductase: fucO (NCTC10568_02060).

[Compounds on the reference map, across all species]
Oxygen; CO2; Ammonia; Pyruvate; Acetyl-CoA; L-Glutamate; 2-Oxoglutarate; Hydrogen peroxide; Acetate; Oxaloacetate; Glycine; Succinate; Glyoxylate; Formate; L-Glutamine; L-Serine; Succinyl-CoA; Propanoyl-CoA; Glycerone phosphate; Butanoyl-CoA; (S)-Malate; Citrate; Glycolate; Hydroxypyruvate; 3-Phospho-D-glycerate; Oxalate; D-Glycerate; Glycolaldehyde; Isocitrate; Oxalyl-CoA; Acetoacetyl-CoA; cis-Aconitate; meso-Tartaric acid; 2-Phospho-D-glycerate; (S)-Methylmalonyl-CoA; Formyl-CoA; Crotonoyl-CoA; Pentanoyl-CoA; (R,R)-Tartaric acid; Dihydroxyfumarate; 2-Phosphoglycolate; 4-Hydroxy-2-oxoglutarate; 2-Hydroxy-3-oxopropanoate; D-Ribulose 1,5-bisphosphate; (R)-Methylmalonyl-CoA; Ethylene glycol; Mesaconate; 3-Ethylmalate; 3-Oxalomalate; 3-Propylmalate; Formyl phosphate; 2-Hydroxy-3-oxoadipate; 2-Hydroxy-3-oxosuccinate; trans-2,3-Epoxysuccinate; (R)-3-Hydroxybutanoyl-CoA; L-threo-3-Methylaspartate; L-Malyl-CoA; L-erythro-3-Methylmalyl-CoA; 2-Methylfumaryl-CoA; N-Formylderivatives; (2S)-Ethylmalonyl-CoA; (2S)-Methylsuccinyl-CoA; (2R)-Ethylmalonyl-CoA; D-Ribulose 1-phosphate

[Related pathways]
  Glycolysis / Gluconeogenesis; Citrate cycle (TCA cycle); Pentose phosphate pathway; Ascorbate and aldarate metabolism; Fatty acid degradation; Purine metabolism; Alanine, aspartate and glutamate metabolism; Glycine, serine and threonine metabolism; Pyruvate metabolism; Carbon fixation by Calvin cycle; Vitamin B6 metabolism; Nitrogen metabolism
